L-cysteine degradation IV

Organism: Fragaria vesca subsp. Vesca
Source: Fvesca_vescaCyc enzyme list, placed on PMN pathways by enzyme name (computationally predicted pathway/genome database)

Reaction steps:
1. L-cysteine + an unsulfurated [sulfur carrier] => L-alanine + a sulfurated [sulfur carrier] (EC 2.8.1.7; RXN-12588)
   enzyme: cysteine desulfurase, encoded by FvH4_7g04510, FvH4_7g04540, FvH4_3g39110, FvH4_4g11530, FvH4_1g18610, FvH4_1g24170

Genes (6): FvH4_7g04510, FvH4_7g04540, FvH4_3g39110, FvH4_4g11530, FvH4_1g18610, FvH4_1g24170

Identifier: PWY-8452
Pathway class: L-cysteine Degradation
Evidence in the reference record: experimental
